DTTP biosynthesis in Xenopus laevis

Class: Pyrimidine metabolism. Proteins placed by automatic annotation (unreviewed entries).

Member: thymidylate synthase (EC 2.1.1.45). Genes: tyms.L (A1L2V6)
  dUMP + (6R)-5,10-methylene-5,6,7,8-tetrahydrofolate = 7,8-dihydrofolate + dTMP [RHEA:12104]
Other members. Genes: tyms.L (A0A8J0Q840)
